Glycerophospholipid metabolism in Turicibacter sanguinis ERR2230131 (part 2 of 2)
Subsystem of AGORA2 Turicibacter sanguinis ERR2230131, a genome-scale metabolic model of Turicibacter sanguinis ERR2230131, version 2.01. It holds 154 reactions and 23 genes.

reaction | equation | compartment | EC | gene rule | PMID
isotetradecanoyl-glycerol-3-phosphate O-acyltransferase | Glycerol 3-phosphate + H+ + fa1coa,Iso-C14:0 CoA Isotetradecanoyl-CoA → 1-isotetradecanoyl-sn-glycerol 3-phosphate (12-methyl-tridecanoyl, iso-C14) + CoA | cytosol | 2.3.1.15 | ERR2230131.contigs.RAST.CDS.1768 and ERR2230131.contigs.RAST.CDS.529 | -
isotetradecanoyl-1-acylglycerol-3-phosphate O-acyltransferase | 1-isotetradecanoyl-sn-glycerol 3-phosphate (12-methyl-tridecanoyl, iso-C14) + fa1coa,Iso-C14:0 CoA Isotetradecanoyl-CoA → CoA + H+ + 1,2-diisotetradecanoyl-sn-glycerol 3-phosphate (12-methyl-tridecanoyl, iso-C14) | cytosol | 2.3.1.51 | ERR2230131.contigs.RAST.CDS.1836 | -
isotetradecanoyl-phosphatidate cytidylyltransferase | CTP + H+ + 1,2-diisotetradecanoyl-sn-glycerol 3-phosphate (12-methyl-tridecanoyl, iso-C14) → CDP-1,2-diisotetradecanoylglycerol (12-methyl-tridecanoyl, iso-C14) + Diphosphate | cytosol | 2.7.7.41 | ERR2230131.contigs.RAST.CDS.788 | -
isotetradecanoyl-CDPdiacylglycerolsn-glycerol-3-phosphate 3-phosphatidyltransferase | CDP-1,2-diisotetradecanoylglycerol (12-methyl-tridecanoyl, iso-C14) + Glycerol 3-phosphate → CMP + H+ + Phosphatidylglycerophosphate (12-methyltridecanoyl, iso-C14) | cytosol | 2.7.8.5 | ERR2230131.contigs.RAST.CDS.1582 | -
isopentadecanoyl-glycerol-3-phosphate O-acyltransferase | Glycerol 3-phosphate + H+ + fa3coa,Iso-C15:0 CoA Isopentadecanoyl-CoA → 1-isopentadecanoyl-sn-glycerol 3-phosphate (13-methyl-tetradecanoyl, iso-C15) + CoA | cytosol | 2.3.1.15 | ERR2230131.contigs.RAST.CDS.1768 and ERR2230131.contigs.RAST.CDS.529 | -
isopentadecanoyl-1-acylglycerol-3-phosphate O-acyltransferase | 1-isopentadecanoyl-sn-glycerol 3-phosphate (13-methyl-tetradecanoyl, iso-C15) + fa3coa,Iso-C15:0 CoA Isopentadecanoyl-CoA → CoA + H+ + 1,2-diisopentadecanoyl-sn-glycerol 3-phosphate (13-methyl-tetradecanoyl, iso-C15) | cytosol | 2.3.1.51 | ERR2230131.contigs.RAST.CDS.1836 | -
isopentadecanoyl-phosphatidate cytidylyltransferase | CTP + H+ + 1,2-diisopentadecanoyl-sn-glycerol 3-phosphate (13-methyl-tetradecanoyl, iso-C15) → CDP-1,2-diisopentadecanoylglycerol (13-methyl-tetradecanoyl, iso-C15) + Diphosphate | cytosol | 2.7.7.41 | ERR2230131.contigs.RAST.CDS.788 | -
isopentadecanoyl-CDPdiacylglycerolsn-glycerol-3-phosphate 3-phosphatidyltransferase | CDP-1,2-diisopentadecanoylglycerol (13-methyl-tetradecanoyl, iso-C15) + Glycerol 3-phosphate → CMP + H+ + Phosphatidylglycerophosphate (13-methyltetradecanoyl, iso-C15) | cytosol | 2.7.8.5 | ERR2230131.contigs.RAST.CDS.1582 | -
isohexadecanoyl-glycerol-3-phosphate O-acyltransferase | Glycerol 3-phosphate + H+ + fa6coa,Iso-C16:0 CoA Isohexadecanoyl-CoA → 1-isohexadecanoyl-sn-glycerol 3-phosphate (14-methyl-pentadecanoyl, iso-C16) + CoA | cytosol | 2.3.1.15 | ERR2230131.contigs.RAST.CDS.1768 and ERR2230131.contigs.RAST.CDS.529 | -
isohexadecanoyl-1-acylglycerol-3-phosphate O-acyltransferase | 1-isohexadecanoyl-sn-glycerol 3-phosphate (14-methyl-pentadecanoyl, iso-C16) + fa6coa,Iso-C16:0 CoA Isohexadecanoyl-CoA → CoA + H+ + 1,2-diisohexadecanoyl-sn-glycerol 3-phosphate (14-methyl-pentadecanoyl, iso-C16) | cytosol | 2.3.1.51 | ERR2230131.contigs.RAST.CDS.1836 | -
isohexadecanoyl-phosphatidate cytidylyltransferase | CTP + H+ + 1,2-diisohexadecanoyl-sn-glycerol 3-phosphate (14-methyl-pentadecanoyl, iso-C16) → CDP-1,2-diisohexadecanoylglycerol (14-methyl-pentadecanoyl, iso-C16) + Diphosphate | cytosol | 2.7.7.41 | ERR2230131.contigs.RAST.CDS.788 | -
isohexadecanoyl-CDPdiacylglycerolsn-glycerol-3-phosphate 3-phosphatidyltransferase | CDP-1,2-diisohexadecanoylglycerol (14-methyl-pentadecanoyl, iso-C16) + Glycerol 3-phosphate → CMP + H+ + Phosphatidylglycerophosphate (14-methylpentadecanoyl, iso-C16) | cytosol | 2.7.8.5 | ERR2230131.contigs.RAST.CDS.1582 | -
isoheptadecanoyl-glycerol-3-phosphate O-acyltransferase | Glycerol 3-phosphate + fa11coa, Iso-C17:0 CoA Isoheptadecanoyl-CoA → 1-isoheptadecanoyl-sn-glycerol 3-phosphate (15-methyl-hexadecanoyl, iso-C17) + CoA | cytosol | 2.3.1.15 | ERR2230131.contigs.RAST.CDS.529 and ERR2230131.contigs.RAST.CDS.1768 | -
isoheptadecanoyl-1-acylglycerol-3-phosphate O-acyltransferase | 1-isoheptadecanoyl-sn-glycerol 3-phosphate (15-methyl-hexadecanoyl, iso-C17) + fa11coa, Iso-C17:0 CoA Isoheptadecanoyl-CoA → CoA + 1,2-diisoheptadecanoyl-sn-glycerol 3-phosphate (15-methyl-hexadecanoyl, iso-C17) | cytosol | 2.3.1.51 | ERR2230131.contigs.RAST.CDS.1836 | -
isoheptadecanoyl-phosphatidate cytidylyltransferase | CTP + H+ + 1,2-diisoheptadecanoyl-sn-glycerol 3-phosphate (15-methyl-hexadecanoyl, iso-C17) → CDP-1,2-diisoheptadecanoylglycerol (15-methyl-hexadecanoyl, iso-C17) + Diphosphate | cytosol | 2.7.7.41 | ERR2230131.contigs.RAST.CDS.788 | -
isoheptadecanoyl-CDPdiacylglycerolsn-glycerol-3-phosphate 3-phosphatidyltransferase | CDP-1,2-diisoheptadecanoylglycerol (15-methyl-hexadecanoyl, iso-C17) + Glycerol 3-phosphate → CMP + H+ + Phosphatidylglycerophosphate (15-methyl-hexadecanoyl, iso-C17) | cytosol | 2.7.8.5 | ERR2230131.contigs.RAST.CDS.1582 | -
isoheptadecanoyl-Phosphatidylglycerophosphate phosphohydrolase | H2O + Phosphatidylglycerophosphate (15-methyl-hexadecanoyl, iso-C17) → Phosphatidylglycerol (15-methyl-hexadecanoyl, iso-C17) + phosphate | cytosol | 3.1.3.27 | - | -
isoheptadecanoyl-CDPdiacylglycerol-serine O-phosphatidyltransferase | CDP-1,2-diisoheptadecanoylglycerol (15-methyl-hexadecanoyl, iso-C17) + L-serine → CMP + H+ + Phosphatidylserine (15-methyl-hexadecanoyl, iso-C17) | cytosol | 2.7.8.8 | - | -
isoheptadecanoyl-phosphatidylserine decarboxylase | H+ + Phosphatidylserine (15-methyl-hexadecanoyl, iso-C17) → CO2 + Phosphatidylethanolamine (15-methyl-hexadecanoyl, iso-C17) | cytosol | 4.1.1.65 | - | -
glycerol-3-phosphate cytidylyltransferase | CTP + Glycerol 3-phosphate + H+ → CDPglycerol + Diphosphate | cytosol | 2.7.7.39 | - | -
Glycerol-3-Phosphate Dehydrogenase (NAD) | Glycerol 3-phosphate + NAD+ ⇌ Dihydroxyacetone phosphate + H+ + NADH | cytosol | 1.1.1.94 | ERR2230131.contigs.RAST.CDS.1811 | -
Alkaline Phosphatase | Dihydroxyacetone phosphate + H2O → glycerone + phosphate | cytosol | 3.1.3.1 | ERR2230131.contigs.RAST.CDS.1117 | -
glycerol-3-phosphate dehydrogenase (NADP) | Glycerol 3-phosphate + NADP+ → Dihydroxyacetone phosphate + H+ + NADPH | cytosol | 1.1.1.94 | ERR2230131.contigs.RAST.CDS.1811 | -
Phosphatidylserine syntase (n-C18:0) | CDP-1,2-dioctadecanoylglycerol + L-serine → CMP + H+ + phosphatidylserine (dioctadecanoyl, n-C18:0) | cytosol | 2.7.8.8 | - | -
Phosphatidylserine decarboxylase (n-C18:0) | H+ + phosphatidylserine (dioctadecanoyl, n-C18:0) → CO2 + phosphatidylethanolamine (dioctadecanoyl, n-C18:0) | cytosol | 4.1.1.65 | - | -
anteisopentadecanoyl-UDP-glucosyltransferase (monoglucosyl) | 1,2-Dianteisopentadecanoyl-sn-glycerol + UDPglucose ⇌ H+ + Monoglucosyl-1,2 dianteisopentadecanoylglycerol + UDP | cytosol | - | ERR2230131.contigs.RAST.CDS.851 or ERR2230131.contigs.RAST.CDS.1632 | -
anteisopentadecanoyl-UDP-glucosyltransferase (diglucosyl) | Monoglucosyl-1,2 dianteisopentadecanoylglycerol + UDPglucose ⇌ Diglucosyl-1,2 dianteisopentadecanoylglycerol + H+ + UDP | cytosol | - | ERR2230131.contigs.RAST.CDS.1632 or ERR2230131.contigs.RAST.CDS.851 | -
apolipoprotein N acyl transferase | Acetyl-CoA + H2O + 2,3,4,5-Tetrahydrodipicolinate ⇌ N Acetyl L 2 amino 6 oxopimelate + CoA | cytosol | 2.3.1.- | ERR2230131.contigs.RAST.CDS.2174 | -
diacylglycerol kinase (n-C12:0) | 1,2-Diacyl-sn-glycerol (didodecanoyl, n-C12:0) + ATP → ADP + H+ + 1,2-didodecanoyl-sn-glycerol 3-phosphate | cytosol | 2.7.1.107 | ERR2230131.contigs.RAST.CDS.536 | -
diacylglycerol kinase (n-C14:0) | 1,2-Diacyl-sn-glycerol (ditetradecanoyl, n-C14:0) + ATP → ADP + H+ + 1,2-ditetradecanoyl-sn-glycerol 3-phosphate | cytosol | 2.7.1.107 | ERR2230131.contigs.RAST.CDS.536 | -
diacylglycerol kinase (n-C14:1) | 1,2-Diacyl-sn-glycerol (ditetradec-7-enoyl, n-C14:1) + ATP → ADP + H+ + 1,2-ditetradec-7-enoyl-sn-glycerol 3-phosphate | cytosol | 2.7.1.107 | ERR2230131.contigs.RAST.CDS.536 | -
diacylglycerol kinase (n-C16:0) | 1,2-Diacyl-sn-glycerol (dihexadecanoyl, n-C16:0) + ATP → ADP + H+ + 1,2-dihexadecanoyl-sn-glycerol 3-phosphate | cytosol | 2.7.1.107 | ERR2230131.contigs.RAST.CDS.536 | -
diacylglycerol kinase (n-C16:1) | 1,2-Diacyl-sn-glycerol (dihexadec-9-enoyl, n-C16:1) + ATP → ADP + H+ + 1,2-dihexadec-9-enoyl-sn-glycerol 3-phosphate | cytosol | 2.7.1.107 | ERR2230131.contigs.RAST.CDS.536 | -
diacylglycerol kinase (n-C18:0) | 1,2-Diacyl-sn-glycerol (dioctadecanoyl, n-C18:0) + ATP → ADP + H+ + 1,2-dioctadecanoyl-sn-glycerol 3-phosphate | cytosol | 2.7.1.107 | ERR2230131.contigs.RAST.CDS.536 | -
diacylglycerol kinase (n-C18:1) | 1,2-Diacyl-sn-glycerol (dioctadec-11-enoyl, n-C18:1) + ATP → ADP + H+ + 1,2-dioctadec-11-enoyl-sn-glycerol 3-phosphate | cytosol | 2.7.1.107 | ERR2230131.contigs.RAST.CDS.536 | -
Glycerophosphodiester Phosphodiesterase (Glycerophosphocholine) | sn-Glycero-3-phosphocholine + H2O → Choline + Glycerol 3-phosphate + H+ | cytosol | 3.1.4.2, 3.1.4.46 | ERR2230131.contigs.RAST.CDS.395 or ERR2230131.contigs.RAST.CDS.203 or ERR2230131.contigs.RAST.CDS.755 | -
anteisoheptadecanoyl-Diacylglycerol kinase | 1,2-Dianteisoheptadecanoyl-sn-glycerol + ATP → ADP + H+ + 1,2-dianteisoheptadecanoyl-sn-glycerol 3-phosphate (14-methyl-hexadecanoyl, anteiso-C17) | cytosol | 2.7.1.107 | ERR2230131.contigs.RAST.CDS.536 | -
anteisopentadecanoyl-Diacylglycerol kinase | 1,2-Dianteisopentadecanoyl-sn-glycerol + ATP → ADP + H+ + 1,2-dianteisopentadecanoyl-sn-glycerol 3-phosphate (12-methyl-tetradecanoyl, anteiso-C15) | cytosol | 2.7.1.107 | ERR2230131.contigs.RAST.CDS.536 | -
isoheptadecanoyl-Diacylglycerol kinase | 1,2-Diisoheptadecanoyl-sn-glycerol + ATP → ADP + H+ + 1,2-diisoheptadecanoyl-sn-glycerol 3-phosphate (15-methyl-hexadecanoyl, iso-C17) | cytosol | 2.7.1.107 | ERR2230131.contigs.RAST.CDS.536 | -
isohexadecanoyl-Diacylglycerol kinase | 1,2-Diisohexadecanoyl-sn-glycerol + ATP → ADP + H+ + 1,2-diisohexadecanoyl-sn-glycerol 3-phosphate (14-methyl-pentadecanoyl, iso-C16) | cytosol | 2.7.1.107 | ERR2230131.contigs.RAST.CDS.536 | -
isopentadecanoyl-Diacylglycerol kinase | 1,2-Diisopentadecanoyl-sn-glycerol + ATP → ADP + H+ + 1,2-diisopentadecanoyl-sn-glycerol 3-phosphate (13-methyl-tetradecanoyl, iso-C15) | cytosol | 2.7.1.107 | ERR2230131.contigs.RAST.CDS.536 | -
isotetradecanoyl-Diacylglycerol kinase | 1,2-Diisotetradecanoyl-sn-glycerol + ATP → ADP + H+ + 1,2-diisotetradecanoyl-sn-glycerol 3-phosphate (12-methyl-tridecanoyl, iso-C14) | cytosol | 2.7.1.107 | ERR2230131.contigs.RAST.CDS.536 | -
Lysophospholipase L1 (2-acylglycerophosphoethanolamine, n-C12:0) | 1-Acyl-sn-glycero-3-phosphoethanolamine (n-C12:0) + H2O → laurate + sn-Glycero-3-phosphoethanolamine + H+ | cytosol | 3.1.1.5 | ERR2230131.contigs.RAST.CDS.794 | -
Glycerophosphodiester phosphodiesterase (Glycerophosphoethanolamine) | sn-Glycero-3-phosphoethanolamine + H2O → Ethanolamine + Glycerol 3-phosphate + H+ | cytosol | 3.1.4.46 | ERR2230131.contigs.RAST.CDS.203 or ERR2230131.contigs.RAST.CDS.395 or ERR2230131.contigs.RAST.CDS.755 | -
Lysophospholipase L1 (2-acylglycerophosphoethanolamine, n-C14:0) | 1-Acyl-sn-glycero-3-phosphoethanolamine (n-C14:0) + H2O → sn-Glycero-3-phosphoethanolamine + H+ + tetradecanoate (n-C14:0) | cytosol | 3.1.1.5 | ERR2230131.contigs.RAST.CDS.794 | -
Lysophospholipase L1 (2-acylglycerophosphoethanolamine, n-C14:1) | 1-Acyl-sn-glycero-3-phosphoethanolamine (n-C14:1) + H2O → sn-Glycero-3-phosphoethanolamine + H+ + tetradecenoate (n-C14:1) | cytosol | 3.1.1.5 | ERR2230131.contigs.RAST.CDS.794 | -
Lysophospholipase L1 (2-acylglycerophosphoethanolamine, n-C16:0) | 1-Acyl-sn-glycero-3-phosphoethanolamine (n-C16:0) + H2O → sn-Glycero-3-phosphoethanolamine + H+ + Hexadecanoate (n-C16:0) | cytosol | 3.1.1.5 | ERR2230131.contigs.RAST.CDS.794 | -
Lysophospholipase L1 (2-acylglycerophosphoethanolamine, n-C16:1) | 1-Acyl-sn-glycero-3-phosphoethanolamine (n-C16:1) + H2O → sn-Glycero-3-phosphoethanolamine + H+ + Hexadecenoate (n-C16:1) | cytosol | 3.1.1.5 | ERR2230131.contigs.RAST.CDS.794 | -
Lysophospholipase L1 (2-acylglycerophosphoethanolamine, n-C18:0) | 1-Acyl-sn-glycero-3-phosphoethanolamine (n-C18:0) + H2O → sn-Glycero-3-phosphoethanolamine + H+ + octadecanoate (n-C18:0) | cytosol | 3.1.1.5 | ERR2230131.contigs.RAST.CDS.794 | -
Lysophospholipase L1 (2-acylglycerophosphoethanolamine, n-C18:1) | 1-Acyl-sn-glycero-3-phosphoethanolamine (n-C18:1) + H2O → sn-Glycero-3-phosphoethanolamine + H+ + octadecenoate (n-C18:1) | cytosol | 3.1.1.5 | ERR2230131.contigs.RAST.CDS.794 | -
Lysophospholipase L1 (2-acylglycerophosphoglycerol, n-C12:0) | 1-Acyl-sn-glycero-3-phosphoglycerol (n-C12:0) + H2O → laurate + Glycerophosphoglycerol + H+ | cytosol | 3.1.1.5 | ERR2230131.contigs.RAST.CDS.794 | -
Glycerophosphodiester phosphodiesterase (Glycerophosphoglycerol) | Glycerophosphoglycerol + H2O → Glycerol 3-phosphate + Glycerol + H+ | cytosol | 3.1.4.46 | ERR2230131.contigs.RAST.CDS.755 or ERR2230131.contigs.RAST.CDS.395 or ERR2230131.contigs.RAST.CDS.203 | -
Lysophospholipase L1 (2-acylglycerophosphoglycerol, n-C14:0) | 1-Acyl-sn-glycero-3-phosphoglycerol (n-C14:0) + H2O → Glycerophosphoglycerol + H+ + tetradecanoate (n-C14:0) | cytosol | 3.1.1.5 | ERR2230131.contigs.RAST.CDS.794 | -
Lysophospholipase L1 (2-acylglycerophosphoglycerol, n-C14:1) | 1-Acyl-sn-glycero-3-phosphoglycerol (n-C14:1) + H2O → Glycerophosphoglycerol + H+ + tetradecenoate (n-C14:1) | cytosol | 3.1.1.5 | ERR2230131.contigs.RAST.CDS.794 | -
Lysophospholipase L1 (2-acylglycerophosphoglycerol, n-C16:0) | 1-Acyl-sn-glycero-3-phosphoglycerol (n-C16:0) + H2O → Glycerophosphoglycerol + H+ + Hexadecanoate (n-C16:0) | cytosol | 3.1.1.5 | ERR2230131.contigs.RAST.CDS.794 | -
Lysophospholipase L1 (2-acylglycerophosphoglycerol, n-C16:1) | 1-Acyl-sn-glycero-3-phosphoglycerol (n-C16:1) + H2O → Glycerophosphoglycerol + H+ + Hexadecenoate (n-C16:1) | cytosol | 3.1.1.5 | ERR2230131.contigs.RAST.CDS.794 | -
Lysophospholipase L1 (2-acylglycerophosphoglycerol, n-C18:0) | 1-Acyl-sn-glycero-3-phosphoglycerol (n-C18:0) + H2O → Glycerophosphoglycerol + H+ + octadecanoate (n-C18:0) | cytosol | 3.1.1.5 | ERR2230131.contigs.RAST.CDS.794 | -
Lysophospholipase L1 (2-acylglycerophosphoglycerol, n-C18:1) | 1-Acyl-sn-glycero-3-phosphoglycerol (n-C18:1) + H2O → Glycerophosphoglycerol + H+ + octadecenoate (n-C18:1) | cytosol | 3.1.1.5 | ERR2230131.contigs.RAST.CDS.794 | -
Lysophospholipase L2 (2-acylglycerophosphotidate, n-C12:0) | 2-dodecanoyl-sn-glycerol 3-phosphate + H2O → laurate + Glycerol 3-phosphate + 2 H+ | cytosol | 3.1.1.5 | ERR2230131.contigs.RAST.CDS.794 | -
Lysophospholipase L2 (2-acylglycerophosphotidate, n-C14:0) | 2-tetradecanoyl-sn-glycerol 3-phosphate + H2O → Glycerol 3-phosphate + 2 H+ + tetradecanoate (n-C14:0) | cytosol | 3.1.1.5 | ERR2230131.contigs.RAST.CDS.794 | -
Lysophospholipase L2 (2-acylglycerophosphotidate, n-C14:1) | 2-tetradec-7-enoyl-sn-glycerol 3-phosphate + H2O → Glycerol 3-phosphate + 2 H+ + tetradecenoate (n-C14:1) | cytosol | 3.1.1.5 | ERR2230131.contigs.RAST.CDS.794 | -
Lysophospholipase L2 (2-acylglycerophosphotidate, n-C16:0) | 2-hexadecanoyl-sn-glycerol 3-phosphate + H2O → Glycerol 3-phosphate + 2 H+ + Hexadecanoate (n-C16:0) | cytosol | 3.1.1.5 | ERR2230131.contigs.RAST.CDS.794 | -
Lysophospholipase L2 (2-acylglycerophosphotidate, n-C16:1) | 2-hexadec-9-enoyl-sn-glycerol 3-phosphate + H2O → Glycerol 3-phosphate + 2 H+ + Hexadecenoate (n-C16:1) | cytosol | 3.1.1.5 | ERR2230131.contigs.RAST.CDS.794 | -
Lysophospholipase L2 (2-acylglycerophosphotidate, n-C18:0) | 2-octadecanoyl-sn-glycerol 3-phosphate + H2O → Glycerol 3-phosphate + 2 H+ + octadecanoate (n-C18:0) | cytosol | 3.1.1.5 | ERR2230131.contigs.RAST.CDS.794 | -
Lysophospholipase L2 (2-acylglycerophosphotidate, n-C18:1) | 2-octadec-11-enoyl-sn-glycerol 3-phosphate + H2O → Glycerol 3-phosphate + 2 H+ + octadecenoate (n-C18:1) | cytosol | 3.1.1.5 | ERR2230131.contigs.RAST.CDS.794 | -
Lysophospholipase L2 (2-acylglycerophosphoethanolamine, n-C12:0) | 2-Acyl-sn-glycero-3-phosphoethanolamine (n-C12:0) + H2O → laurate + sn-Glycero-3-phosphoethanolamine + H+ | cytosol | 3.1.1.5 | ERR2230131.contigs.RAST.CDS.794 | -
Lysophospholipase L2 (2-acylglycerophosphoethanolamine, n-C14:0) | 2-Acyl-sn-glycero-3-phosphoethanolamine (n-C14:0) + H2O → sn-Glycero-3-phosphoethanolamine + H+ + tetradecanoate (n-C14:0) | cytosol | 3.1.1.5 | ERR2230131.contigs.RAST.CDS.794 | -
Lysophospholipase L2 (2-acylglycerophosphoethanolamine, n-C14:1) | 2-Acyl-sn-glycero-3-phosphoethanolamine (n-C14:1) + H2O → sn-Glycero-3-phosphoethanolamine + H+ + tetradecenoate (n-C14:1) | cytosol | 3.1.1.5 | ERR2230131.contigs.RAST.CDS.794 | -
Lysophospholipase L2 (2-acylglycerophosphoethanolamine, n-C16:0) | 2-Acyl-sn-glycero-3-phosphoethanolamine (n-C16:0) + H2O → sn-Glycero-3-phosphoethanolamine + H+ + Hexadecanoate (n-C16:0) | cytosol | 3.1.1.5 | ERR2230131.contigs.RAST.CDS.794 | -
Lysophospholipase L2 (2-acylglycerophosphoethanolamine, n-C16:1) | 2-Acyl-sn-glycero-3-phosphoethanolamine (n-C16:1) + H2O → sn-Glycero-3-phosphoethanolamine + H+ + Hexadecenoate (n-C16:1) | cytosol | 3.1.1.5 | ERR2230131.contigs.RAST.CDS.794 | -
Lysophospholipase L2 (2-acylglycerophosphoethanolamine, n-C18:0) | 2-Acyl-sn-glycero-3-phosphoethanolamine (n-C18:0) + H2O → sn-Glycero-3-phosphoethanolamine + H+ + octadecanoate (n-C18:0) | cytosol | 3.1.1.5 | ERR2230131.contigs.RAST.CDS.794 | -
Lysophospholipase L2 (2-acylglycerophosphoethanolamine, n-C18:1) | 2-Acyl-sn-glycero-3-phosphoethanolamine (n-C18:1) + H2O → sn-Glycero-3-phosphoethanolamine + H+ + octadecenoate (n-C18:1) | cytosol | 3.1.1.5 | ERR2230131.contigs.RAST.CDS.794 | -
Lysophospholipase L2 (2-acylglycerophosphoglycerol, n-C12:0) | 2-Acyl-sn-glycero-3-phosphoglycerol (n-C12:0) + H2O → laurate + Glycerophosphoglycerol + H+ | cytosol | 3.1.1.5 | ERR2230131.contigs.RAST.CDS.794 | -
Lysophospholipase L2 (2-acylglycerophosphoglycerol, n-C14:0) | 2-Acyl-sn-glycero-3-phosphoglycerol (n-C14:0) + H2O → Glycerophosphoglycerol + H+ + tetradecanoate (n-C14:0) | cytosol | 3.1.1.5 | ERR2230131.contigs.RAST.CDS.794 | -
Lysophospholipase L2 (2-acylglycerophosphoglycerol, n-C14:1) | 2-Acyl-sn-glycero-3-phosphoglycerol (n-C14:1) + H2O → Glycerophosphoglycerol + H+ + tetradecenoate (n-C14:1) | cytosol | 3.1.1.5 | ERR2230131.contigs.RAST.CDS.794 | -
Lysophospholipase L2 (2-acylglycerophosphoglycerol, n-C16:0) | 2-Acyl-sn-glycero-3-phosphoglycerol (n-C16:0) + H2O → Glycerophosphoglycerol + H+ + Hexadecanoate (n-C16:0) | cytosol | 3.1.1.5 | ERR2230131.contigs.RAST.CDS.794 | -
Lysophospholipase L2 (2-acylglycerophosphoglycerol, n-C16:1) | 2-Acyl-sn-glycero-3-phosphoglycerol (n-C16:1) + H2O → Glycerophosphoglycerol + H+ + Hexadecenoate (n-C16:1) | cytosol | 3.1.1.5 | ERR2230131.contigs.RAST.CDS.794 | -
Lysophospholipase L2 (2-acylglycerophosphoglycerol, n-C18:0) | 2-Acyl-sn-glycero-3-phosphoglycerol (n-C18:0) + H2O → Glycerophosphoglycerol + H+ + octadecanoate (n-C18:0) | cytosol | 3.1.1.5 | ERR2230131.contigs.RAST.CDS.794 | -
Lysophospholipase L2 (2-acylglycerophosphoglycerol, n-C18:1) | 2-Acyl-sn-glycero-3-phosphoglycerol (n-C18:1) + H2O → Glycerophosphoglycerol + H+ + octadecenoate (n-C18:1) | cytosol | 3.1.1.5 | ERR2230131.contigs.RAST.CDS.794 | -